Coenzyme F0 biosynthesis in Methanoculleus thermophilus

Class: Cofactor biosynthesis. Proteins placed by automatic annotation (unreviewed entries).

Member: 5-amino-6-(D-ribitylamino)uracil--L-tyrosine 4-hydroxyphenyl transferase (EC 2.5.1.147). Genes: cofH (SAMN04488571_10591, A0A1G8ZZ38), SAMN04488571_10589 (A0A1G9A0D1)
  5-amino-6-(D-ribitylamino)uracil + L-tyrosine + S-adenosyl-L-methionine = 5-amino-5-(4-hydroxybenzyl)-6-(D-ribitylimino)-5,6-dihydrouracil + 2-iminoacetate + 5'-deoxyadenosine + L-methionine + H(+) [RHEA:55200]
Member: 7,8-didemethyl-8-hydroxy-5-deazariboflavin synthase (EC 4.3.1.32). Genes: cofG (SAMN04488571_101461, A0A1G8XIU6)
  5-amino-5-(4-hydroxybenzyl)-6-(D-ribitylimino)-5,6-dihydrouracil + S-adenosyl-L-methionine = 7,8-didemethyl-8-hydroxy-5-deazariboflavin + 5'-deoxyadenosine + L-methionine + NH4(+) + H(+) [RHEA:55204]
